# Fructose and mannose metabolism - Thermomonas brevis
KEGG pathway tbv00051
Organism: Thermomonas brevis (Prokaryotes > Bacteria > other Gammaproteobacteria > Thermomonas)
The steps and any description are KEGG's general ones. This genome's genes are matched to them by orthology.
Class: Metabolism > Carbohydrate metabolism

[GDP-Man biosynthesis, Fru-6P => GDP-Man (module M01000, complete in this genome)]
(1) D-Fructose 6-phosphate <=> D-Mannose 6-phosphate. D-Mannose 6-phosphate <=> D-Fructose 6-phosphate (R00772, EC 5.3.1.8). Catalysed by mannose-1-phosphate guanylyltransferase / mannose-6-phosphate isomerase: H9L17_12810.
(2) D-Mannose 6-phosphate <=> D-Mannose 1-phosphate (R01818, EC 5.4.2.8). Catalysed by phosphomannomutase / phosphoglucomutase: H9L17_10175.
(3) D-Mannose 1-phosphate => GDP-mannose. GTP + D-Mannose 1-phosphate <=> Diphosphate + GDP-mannose (R00885, EC 2.7.7.13). Catalysed by mannose-1-phosphate guanylyltransferase / mannose-6-phosphate isomerase: H9L17_12810.

[GDP-D-Rha biosynthesis, GDP-Man => GDP-D-Rha (module M01018, partly present)]
(1) GDP-mannose => GDP-4-dehydro-6-deoxy-D-mannose. Reaction R00888. No gene is listed for this step.
(2) GDP-4-dehydro-6-deoxy-D-mannose <=> GDP-6-deoxy-D-mannose. GDP-6-deoxy-D-mannose + NAD+ <=> GDP-4-dehydro-6-deoxy-D-mannose + NADH + H+ (R03397, EC 1.1.1.281). Catalysed by GDP-4-dehydro-6-deoxy-D-mannose reductase: H9L17_06870. Alternatively: GDP-6-deoxy-D-mannose + NADP+ <=> GDP-4-dehydro-6-deoxy-D-mannose + NADPH + H+ (R03399, EC 1.1.1.281). Catalysed by GDP-4-dehydro-6-deoxy-D-mannose reductase: H9L17_06870.

[Further reactions]
D-Fructose => D-Fructose 6-phosphate. ATP + D-Fructose <=> ADP + D-Fructose 6-phosphate (R00760, EC 2.7.1.4). Catalysed by fructokinase: H9L17_09150.
D-Fructose 6-phosphate => D-Fructose 1,6-bisphosphate. ATP + D-Fructose 6-phosphate <=> ADP + D-Fructose 1,6-bisphosphate (R00756, EC 2.7.1.11). Catalysed by ATP-dependent phosphofructokinase / diphosphate-dependent phosphofructokinase: H9L17_10900.
D-Fructose 1,6-bisphosphate => D-Fructose 6-phosphate. D-Fructose 1,6-bisphosphate + H2O <=> D-Fructose 6-phosphate + Orthophosphate (R00762, EC 3.1.3.11). Catalysed by fructose-1,6-bisphosphatase I: H9L17_08485.
D-Fructose 6-phosphate <=> D-Fructose 1,6-bisphosphate. Diphosphate + D-Fructose 6-phosphate <=> Orthophosphate + D-Fructose 1,6-bisphosphate (R00764, EC 2.7.1.90). Catalysed by ATP-dependent phosphofructokinase / diphosphate-dependent phosphofructokinase: H9L17_10900.
D-Fructose 1,6-bisphosphate <=> D-Glyceraldehyde 3-phosphate. D-Fructose 1,6-bisphosphate <=> Glycerone phosphate + D-Glyceraldehyde 3-phosphate (R01068, EC 4.1.2.13). Catalysed by fructose-bisphosphate aldolase, class I: H9L17_06030.
D-Glyceraldehyde 3-phosphate <=> Glycerone phosphate (R01015, EC 5.3.1.1). Catalysed by triosephosphate isomerase (TIM): H9L17_03395.
D-Fructose 1-phosphate <=> Glycerone phosphate + D-Glyceraldehyde (R02568, EC 4.1.2.13). Catalysed by fructose-bisphosphate aldolase, class I: H9L17_06030.
D-Mannose => D-Mannose 6-phosphate. Protein N(pi)-phospho-L-histidine + D-Mannose <=> Protein histidine + D-Mannose 6-phosphate (R02630, EC 2.7.1.191). Catalysed by mannose PTS system EIIA component: H9L17_05070.
L-Fuculose 1-phosphate => (S)-Lactaldehyde + Glycerone phosphate. L-Fuculose 1-phosphate <=> Glycerone phosphate + (S)-Lactaldehyde (R02262, EC 4.1.2.17). Catalysed by L-fuculose-phosphate aldolase: H9L17_14770.

[Modules complete in this genome]
GDP-Man biosynthesis, Fru-6P => GDP-Man (M01000)
